MapMan bin: External stimuli response > light > UV-A/blue light > phototropin-mediated photoperception > phototropin signalling factor (PKS)
Species: Trifolium pratense
Database: MapMan bin assignment (PLAZA 5.0)
Identifier: 26.1.2.2.3
Parent bin: External stimuli response > light > UV-A/blue light > phototropin-mediated photoperception

Genes assigned to this bin (1):
- TPR.G37132
